A KEGG organism pathway
Organism: Streptomyces aquilus (Prokaryotes > Bacteria > Actinomycetota > Streptomyces)
Derived from the reference map by orthology, which does not show that the pathway is active here.

[Genes]
EJC51_14285: ArsA family ATPase [K01551; EC 7.3.2.7, 7.3.-.-]
ffs (EJC51_23975): signal recognition particle 4.5S RNA [K01983]
secA (EJC51_20465): preprotein translocase subunit SecA [K03070; EC 7.4.2.8]
secD (EJC51_10145): preprotein translocase subunit SecD [K03072]
secE (EJC51_28950): preprotein translocase subunit SecE [K03073]
secF (EJC51_10140): preprotein translocase subunit SecF [K03074]
secG (EJC51_12930): preprotein translocase subunit SecG [K03075]
secY (EJC51_29205): preprotein translocase subunit SecY [K03076]
lepB (EJC51_20670): signal peptidase I [K03100; EC 3.4.21.89]
lepB (EJC51_34265): signal peptidase I [K03100; EC 3.4.21.89]
lepB (EJC51_34270): signal peptidase I [K03100; EC 3.4.21.89]
lepB (EJC51_34275): signal peptidase I [K03100; EC 3.4.21.89]
lepB (EJC51_34280): signal peptidase I [K03100; EC 3.4.21.89]
EJC51_13985: signal peptidase II [K03101; EC 3.4.23.36]
EJC51_34220: signal recognition particle protein [K03106; EC 3.6.5.4]
ftsY (EJC51_34190): signal recognition particle-docking protein FtsY [K03110]
tatC (EJC51_10860): sec-independent protein translocase protein TatC [K03118]
yajC (EJC51_10150): preprotein translocase subunit YajC [K03210]
EJC51_19585: YidC/Oxa1 family membrane protein insertase [K03217]
yidC (EJC51_24735): membrane protein insertase YidC [K03217]

The pathway described above: Protein export - Streptomyces aquilus
KEGG pathway saqu03060
Class: Genetic Information Processing > Folding, sorting and degradation
